Lactobacillus hammesii DSM 16381 (Tjmoutinho/Lactobacillus): Alanine, aspartate and glutamate metabolism
Organism: Levilactobacillus hammesii DSM 16381
10 reactions and 9 genes.
The model file names no subsystems; reactions are grouped by the subsystem or pathway that their identifiers have in BiGG, VMH, KEGG or MetaCyc, so a group may be only a fragment of its pathway.

1. Succinate-semialdehyde:NADP+ oxidoreductase, EC 1.2.1.16, 1.2.1.79
   H2O + NADP + 4-Oxobutanoate -> NADPH + Succinate + 2 H+  (cytosol)
   Genes: 1423753_._3_._peg_._1086

2. N-Acetyl-L-aspartate amidohydrolase, EC 3.5.1.15
   H2O + N-Acetyl-L-aspartate <-> Acetate + L-Aspartate  (cytosol)
   Genes: 1423753_._3_._peg_._928

3. L-aspartate:L-glutamine amido-ligase (AMP-forming), EC 6.3.5.4
   H2O + ATP + L-Aspartate + L-Glutamine -> PPi + AMP + L-Glutamate + 2 H+ + L-Asparagine  (cytosol)
   Genes: 1423753_._3_._peg_._2000

4. L-Glutamate:ammonia ligase (ADP-forming), EC 6.3.1.2
   ATP + NH3 + L-Glutamate -> ADP + Phosphate + L-Glutamine + H+  (cytosol)
   Genes: 1423753_._3_._peg_._1620

5. L-Aspartate:2-oxoglutarate aminotransferase, EC 2.6.1.1
   2-Oxoglutarate + L-Aspartate <-> L-Glutamate + Oxaloacetate  (cytosol)
   Genes: 1423753_._3_._peg_._2120

6. L-Asparagine amidohydrolase, EC 3.5.1.1, 3.5.1.38
   H2O + L-Asparagine -> NH3 + L-Aspartate  (cytosol)
   Genes: 1423753_._3_._peg_._1463

7. L-Aspartate:ammonia ligase (AMP-forming), EC 6.3.1.1, 6.3.5.4
   ATP + NH3 + L-Aspartate -> PPi + AMP + 2 H+ + L-Asparagine  (cytosol)
   Genes: 1423753_._3_._peg_._783

8. Succinate-semialdehyde:NAD+ oxidoreductase, EC 1.2.1.16, 1.2.1.24
   H2O + NAD + 4-Oxobutanoate -> NADH + Succinate + 2 H+  (cytosol)
   Genes: 1423753_._3_._peg_._1086

9. Carbon-dioxide:ammonia ligase (ADP-forming,carbamate-phosphorylating), EC 6.3.4.16, 6.3.4.16-
   H2O + 2 ATP + CO2 + NH3 <-> 2 ADP + Phosphate + 3 H+ + Carbamoylphosphate  (cytosol)
   Genes: 1423753_._3_._peg_._2309

10. L-Alanine:NAD+ oxidoreductase (deaminating), EC 1.4.1.1
   H2O + NAD + L-Alanine <-> NADH + NH3 + Pyruvate + H+  (cytosol)
   Genes: 1423753_._3_._peg_._1895